Lyases: phosphorus-oxygen lyases (EC 4.6) in the metabolic network rhea_STAA8 of Staphylococcus aureus (strain NCTC 8325 / PS 47)

- cyclic pyranopterin monophosphate synthase: (8S)-3',8-cyclo-7,8-dihydroguanosine 5'-triphosphate <=> cyclic pyranopterin phosphate + diphosphate [generic compartment 1]. Genes: moaC. EC 4.6.1.17
- phosphatidylinositol diacylglycerol-lyase: a 1,2-diacyl-sn-glycerol + 1D-myo-inositol 1,2-cyclic phosphate <=> a 1,2-diacyl-sn-glycero-3-phospho-(1D-myo-inositol) [generic compartment 1]. Genes: SAOUHSC_00051. EC 4.6.1.13
